IMP biosynthesis via salvage pathway in Vagococcus entomophilus

Class: Purine metabolism. Proteins placed by automatic annotation (unreviewed entries).

Sub-pathway: IMP from hypoxanthine
Step 1 of 1: hypoxanthine phosphoribosyltransferase (EC 2.4.2.8). Genes: CBF30_10460 (A0A430AEZ5)
  GMP + diphosphate = guanine + 5-phospho-alpha-D-ribose 1-diphosphate [RHEA:25424]
  IMP + diphosphate = hypoxanthine + 5-phospho-alpha-D-ribose 1-diphosphate [RHEA:17973]
